AGORA2 Lachnospiraceae nov ERR2230057: Unassigned
Organism: Lachnospiraceae nov ERR2230057
4 reactions and 5 genes.
Reactions are grouped by the subsystem they have in other AGORA2 strains.

1. Oxaloacetate Decarboxylase, EC 1.1.1.38, 1.1.1.40, 4.1.1.-, 4.1.1.3
   H+ + Oxaloacetate → CO2 + Pyruvate  (cytoplasm)
   Genes: ERR2230057.contigs.RAST.CDS.2370 or ERR2230057.contigs.RAST.CDS.2368 or ERR2230057.contigs.RAST.CDS.2369

2. ATP:(R)-Glycerate 3-Phosphotransferase Ec:2.7.1.31
   ATP + D-glycerate → 3-Phospho-D-glycerate + ADP + H+  (cytoplasm)
   Genes: ERR2230057.contigs.RAST.CDS.1071

3. Isocitrate:NADP+ Oxidoreductase (Decarboxylating) Ec:1.1.1.42
   Isocitrate + NADP+ ⇌ oxalatosuccinate(3-) + H+ + NADPH  (cytoplasm)
   Genes: ERR2230057.contigs.RAST.CDS.3197

4. Oxalosuccinate:NADP+ Oxidoreductase (Decarboxylating) Ec:1.1.1.42
   oxalatosuccinate(3-) + H+ → 2-Oxoglutarate + CO2  (cytoplasm)
   Genes: ERR2230057.contigs.RAST.CDS.3197

Genes: ERR2230057.contigs.RAST.CDS.2370, ERR2230057.contigs.RAST.CDS.2368, ERR2230057.contigs.RAST.CDS.2369, ERR2230057.contigs.RAST.CDS.3197, ERR2230057.contigs.RAST.CDS.1071